Organism: Brachypodium distachyon
Source: MapMan bin assignment (PLAZA 5.0)

Component NdhC (4):
Bradi1g48836, Bradi1g39202, Bradi2g13100, Bradi5g23851

Component NdhD (1):
Bradi2g13077

Component NdhE (3):
Bradi1g05760, Bradi2g03106, Bradi5g06782

Component NdhG (2):
Bradi1g24635, Bradi1g05762

MapMan bin: Photosynthesis > photophosphorylation > chlororespiration > NADH dehydrogenase-like (NDH) complex > membrane subcomplex M
Identifier: 1.1.8.1.1
Parent bin: Photosynthesis > photophosphorylation > chlororespiration > NADH dehydrogenase-like (NDH) complex
Child terms with annotated genes: Photosynthesis > photophosphorylation > chlororespiration > NADH dehydrogenase-like (NDH) complex > membrane subcomplex M > component NdhC (4); Photosynthesis > photophosphorylation > chlororespiration > NADH dehydrogenase-like (NDH) complex > membrane subcomplex M > component NdhD (1); Photosynthesis > photophosphorylation > chlororespiration > NADH dehydrogenase-like (NDH) complex > membrane subcomplex M > component NdhE (3); Photosynthesis > photophosphorylation > chlororespiration > NADH dehydrogenase-like (NDH) complex > membrane subcomplex M > component NdhG (2)
